A KEGG organism pathway
Organism: Billgrantia diversa (Prokaryotes > Bacteria > other Gammaproteobacteria > Billgrantia)
Genes are placed on KEGG's reference pathway by orthology. The organism may not use every step.

Reaction sequence 1 (genes listed for only part of it)
1) L-Glutamate => 4-Aminobutanoate. Reaction R00261. No gene is listed for this step.
2) 4-Aminobutanoate <=> Succinate semialdehyde. 4-Aminobutanoate + 2-Oxoglutarate <=> Succinate semialdehyde + L-Glutamate (R01648, EC 2.6.1.19). Catalysed by 4-aminobutyrate aminotransferase: gabT (HNO52_06840).
3) Succinate semialdehyde => Succinate. Succinate semialdehyde + NAD+ + H2O <=> Succinate + NADH + H+ (R00713, EC 1.2.1.16). Catalysed by succinate-semialdehyde dehydrogenase / glutarate-semialdehyde dehydrogenase: HNO52_06845, HNO52_13100. Alternatively: Succinate semialdehyde + NADP+ + H2O <=> Succinate + NADPH + H+ (R00714, EC 1.2.1.16, 1.2.1.79). Catalysed by succinate-semialdehyde dehydrogenase / glutarate-semialdehyde dehydrogenase: HNO52_06845, HNO52_13100.

Reaction sequence 2 (genes listed for only part of it)
1) Acetyl-CoA <=> Acetoacetyl-CoA. 2 Acetyl-CoA <=> CoA + Acetoacetyl-CoA (R00238, EC 2.3.1.9). Catalysed by acetyl-CoA C-acetyltransferase: bktB (HNO52_01275), HNO52_07600, HNO52_07630, HNO52_19575.
2) Acetoacetyl-CoA + Acetyl-CoA => (S)-3-Hydroxy-3-methylglutaryl-CoA. Reaction R01978. No gene is listed for this step.
3) (S)-3-Hydroxy-3-methylglutaryl-CoA => Acetoacetate + Acetyl-CoA. (S)-3-Hydroxy-3-methylglutaryl-CoA <=> Acetyl-CoA + Acetoacetate (R01360, EC 4.1.3.4). Catalysed by hydroxymethylglutaryl-CoA lyase: HNO52_01500, HNO52_08720.
4) Acetoacetate <=> (R)-3-Hydroxybutanoate. (R)-3-Hydroxybutanoate + NAD+ <=> Acetoacetate + NADH + H+ (R01361, EC 1.1.1.30). Catalysed by 3-hydroxybutyrate dehydrogenase: HNO52_10665.
5) From the product of step 3: Acetoacetate => Acetone. Reaction R01366. No gene is listed for this step.

Further reactions
  Acetoacetate <=> Acetoacetyl-CoA. Succinyl-CoA + Acetoacetate <=> Succinate + Acetoacetyl-CoA (R00410, EC 2.8.3.5). Catalysed by 3-oxoacid CoA-transferase subunit A: HNO52_10695; 3-oxoacid CoA-transferase subunit B: HNO52_07420, HNO52_10690.
  Acetoacetyl-CoA <=> Acetoacetate. Acetoacetyl-CoA + Acetate <=> Acetoacetate + Acetyl-CoA (R01359, EC 2.8.3.8). Catalysed by acetate CoA/acetoacetate CoA-transferase alpha subunit: HNO52_07425.
  Succinate <=> Fumarate. Quinone + Succinate <=> Hydroquinone + Fumarate (R02164, EC 1.3.5.1). Catalysed by succinate dehydrogenase flavoprotein subunit: HNO52_06695; succinate dehydrogenase iron-sulfur subunit: HNO52_00845, HNO52_06700; succinate dehydrogenase cytochrome b subunit: sdhC (HNO52_06685); succinate dehydrogenase membrane anchor subunit: sdhD (HNO52_06690).
  (R)-Malate <=> Pyruvate. (R)-Malate + NAD+ <=> Pyruvate + CO2 + NADH + H+ (R00215, EC 1.1.1.83). Catalysed by tartrate dehydrogenase/decarboxylase / D-malate dehydrogenase: HNO52_00525, HNO52_16320.
  Pyruvate => (S)-2-Acetolactate. (S)-2-Acetolactate + CO2 <=> 2 Pyruvate (R00226, EC 2.2.1.6). Catalysed by acetolactate synthase I/II/III large subunit: HNO52_05370, HNO52_09715, HNO52_18530; acetolactate synthase I/III small subunit: ilvN (HNO52_18525).
  (R)-Acetoin <=> (R,R)-Butane-2,3-diol. (R,R)-Butane-2,3-diol + NAD+ <=> (R)-Acetoin + NADH + H+ (R02946, EC 1.1.1.4). Catalysed by meso-butanediol dehydrogenase / (S,S)-butanediol dehydrogenase / diacetyl reductase: HNO52_19060.
  Diacetyl => (R)-Acetoin. (R)-Acetoin + NAD+ <=> Diacetyl + NADH + H+ (R02855, EC 1.1.1.303). Catalysed by meso-butanediol dehydrogenase / (S,S)-butanediol dehydrogenase / diacetyl reductase: HNO52_19060.
  Diacetyl => (S)-Acetoin. Diacetyl + NADH + H+ <=> (S)-Acetoin + NAD+ (R09078, EC 1.1.1.304). Catalysed by meso-butanediol dehydrogenase / (S,S)-butanediol dehydrogenase / diacetyl reductase: HNO52_19060.
  (S)-Acetoin <=> (S,S)-Butane-2,3-diol. (S,S)-Butane-2,3-diol + NAD+ <=> (S)-Acetoin + NADH + H+ (R03707, EC 1.1.1.76). Catalysed by meso-butanediol dehydrogenase / (S,S)-butanediol dehydrogenase / diacetyl reductase: HNO52_19060.
  Butanal => Butanoyl-CoA. Butanal + CoA + NAD+ <=> Butanoyl-CoA + NADH + H+ (R01172, EC 1.2.1.10). Catalysed by acetaldehyde dehydrogenase: HNO52_11075.
  Crotonoyl-CoA => Butanoyl-CoA. Butanoyl-CoA + NAD+ <=> Crotonoyl-CoA + NADH + H+ (R01171, EC 1.3.1.44). Catalysed by enoyl-[acyl-carrier protein] reductase / trans-2-enoyl-CoA reductase (NAD+): HNO52_17320.
  Butanoyl-CoA <=> Butanoic acid. Butanoyl-CoA + Acetate <=> Butanoic acid + Acetyl-CoA (R01179, EC 2.8.3.8). Catalysed by acetate CoA/acetoacetate CoA-transferase alpha subunit: HNO52_07425.
  Crotonoyl-CoA <=> (S)-3-Hydroxybutanoyl-CoA. (S)-3-Hydroxybutanoyl-CoA <=> Crotonoyl-CoA + H2O (R03026, EC 4.2.1.150, 4.2.1.17). Catalysed by enoyl-CoA hydratase: HNO52_03755; short-chain-enoyl-CoA hydratase: HNO52_06300, HNO52_13745, HNO52_16175; 3-hydroxyacyl-CoA dehydrogenase / enoyl-CoA hydratase / 3-hydroxybutyryl-CoA epimerase / enoyl-CoA isomerase: fadB (HNO52_14150).
  (S)-3-Hydroxybutanoyl-CoA <=> Acetoacetyl-CoA. (S)-3-Hydroxybutanoyl-CoA + NAD+ <=> Acetoacetyl-CoA + NADH + H+ (R01975, EC 1.1.1.35). Catalysed by 3-hydroxyacyl-CoA dehydrogenase / enoyl-CoA hydratase / 3-hydroxybutyryl-CoA epimerase / enoyl-CoA isomerase: fadB; 3-hydroxyacyl-CoA dehydrogenase: HNO52_10060.
  (S)-3-Hydroxybutanoyl-CoA <=> Acetoacetyl-CoA. (S)-3-Hydroxybutanoyl-CoA + NADP+ <=> Acetoacetyl-CoA + NADPH + H+ (R01976, EC 1.1.1.157). Catalysed by 3-hydroxybutyryl-CoA dehydrogenase: HNO52_03730, HNO52_06295, HNO52_10015.
  (S)-3-Hydroxybutanoyl-CoA <=> (R)-3-Hydroxybutanoyl-CoA (R03276, EC 5.1.2.3). Catalysed by 3-hydroxyacyl-CoA dehydrogenase / enoyl-CoA hydratase / 3-hydroxybutyryl-CoA epimerase / enoyl-CoA isomerase: fadB.
  (R)-3-Hydroxybutanoyl-CoA <=> Acetoacetyl-CoA. (R)-3-Hydroxybutanoyl-CoA + NADP+ <=> Acetoacetyl-CoA + NADPH + H+ (R01977, EC 1.1.1.36). Catalysed by acetoacetyl-CoA reductase: phbB (HNO52_02235).
  (R)-3-Hydroxybutanoyl-CoA <=> Poly-beta-hydroxybutyrate. n (R)-3-Hydroxybutanoyl-CoA <=> Poly-beta-hydroxybutyrate + n CoA (R04254, EC 2.3.1.304). Catalysed by poly[(R)-3-hydroxyalkanoate] polymerase subunit PhaC: HNO52_05830, phaC (HNO52_14440).
  Maleic acid <=> Fumarate (R01087, EC 5.2.1.1). Catalysed by maleate isomerase: HNO52_05115.
  2-Hydroxyglutarate <=> 2-Hydroxyglutaryl-CoA. Acetyl-CoA + 2-Hydroxyglutarate <=> Acetate + 2-Hydroxyglutaryl-CoA (R04000, EC 2.8.3.12). Catalysed by glutaconate CoA-transferase, subunit A: HNO52_18995; glutaconate CoA-transferase, subunit B: HNO52_18990.
  Glutaconyl-1-CoA => Crotonoyl-CoA. Glutaconyl-1-CoA <=> Crotonoyl-CoA + CO2 (R03028, EC 1.3.8.6, 7.2.4.5). Catalysed by carboxybiotin decarboxylase: HNO52_02935.
  meso-2,3-Butanediol <=> (R)-Acetoin. meso-2,3-Butanediol + NAD+ <=> (R)-Acetoin + NADH + H+ (R10505, EC 1.1.1.-). Catalysed by meso-butanediol dehydrogenase / (S,S)-butanediol dehydrogenase / diacetyl reductase: HNO52_19060.

The pathway described above: Butanoate metabolism - Billgrantia diversa
KEGG pathway hamc00650
Class: Metabolism > Carbohydrate metabolism
